A KEGG organism pathway
Organism: Aminipila terrae (Prokaryotes > Bacteria > Clostridia > Aminipila)
The steps and any description are KEGG's general ones. This genome's genes are matched to them by orthology.

[Interactions and regulation (reference wiring, genes placed by orthology)]
- nifS/Ami3637_13930 [iscS] activates thiI.

[Genes]
- Ami3637_13930: aminotransferase class V-fold PLP-dependent enzyme [K04487; EC 2.8.1.7]
- nifS (Ami3637_16385): cysteine desulfurase NifS [K04487; EC 2.8.1.7]
- moaA (Ami3637_16925): GTP 3',8-cyclase MoaA [K03639; EC 4.1.99.22]
- moaC (Ami3637_07745): cyclic pyranopterin monophosphate synthase MoaC [K03637; EC 4.6.1.17]
- thiI (Ami3637_13935): tRNA 4-thiouridine(8) synthase ThiI [K03151; EC 2.8.1.4]

This pathway is Sulfur relay system - Aminipila terrae.
KEGG pathway amic04122
Class: Genetic Information Processing > Folding, sorting and degradation
